One subsystem of KBase model GCF_000312705.1, a genome-scale metabolic model of Anabaena sp. 90: 9 reactions and 10 genes.
The model file names no subsystems; reactions are grouped by the subsystem or pathway that their identifiers have in BiGG, VMH, KEGG or MetaCyc, so a group may be only a fragment of its pathway.

- 2-Aceto-2-hydroxybutanoate ⇌ (R)-3-Hydroxy-3-methyl-2-oxopentanoate in the cytosol. (S)-2-Aceto-2-hydroxybutanoate:NADP+ oxidoreductase (isomerizing) (EC 1.1.1.86, 5.4.99.3), encoded by ANA_RS05155.
- NADP + 2,3-Dihydroxy-3-methylvalerate ⇌ NADPH + H+ + (R)-3-Hydroxy-3-methyl-2-oxopentanoate in the cytosol. (R)-2,3-Dihydroxy-3-methylpentanoate:NADP+ oxidoreductase (isomerizing) (EC 1.1.1.86), encoded by ANA_RS05155.
- Pyruvate + L-Valine ⇌ L-Alanine + 3-Methyl-2-oxobutanoate in the cytosol. L-Valine:pyruvate aminotransferase (EC 2.6.1.66), encoded by ANA_RS13290.
- H2O + Acetyl-CoA + 3-Methyl-2-oxobutanoate → CoA + H+ + 2-Isopropylmalate in the cytosol. acetyl-CoA:3-methyl-2-oxobutanoate C-acetyltransferase (thioester-hydrolysing, carboxymethyl-forming) (EC 2.3.3.13, 4.1.3.12), encoded by ANA_RS08690 and ANA_RS05060.
- 2-Isopropylmalate ⇌ H2O + 2-Isopropylmaleate in the cytosol. 2-Isopropylmalate hydro-lyase (EC 4.2.1.33), encoded by ANA_RS10355 or (ANA_RS10360 and ANA_RS05020) or (ANA_RS10355 and ANA_RS10360 and ANA_RS05020).
- 3-Isopropylmalate ⇌ H2O + 2-Isopropylmaleate in the cytosol. 3-Isopropylmalate hydro-lyase (EC 4.2.1.33), encoded by ANA_RS10355 or (ANA_RS10360 and ANA_RS05020) or (ANA_RS10355 and ANA_RS10360 and ANA_RS05020).
- NAD + 3-Isopropylmalate ⇌ NADH + H+ + 2-isopropyl-3-oxosuccinate in the cytosol. 3-Isopropylmalate:NAD+ oxidoreductase (EC 1.1.1.85), encoded by ANA_RS07855 and ANA_RS05015.
- 2,3-Dihydroxy-3-methylvalerate → H2O + 3MOP in the cytosol. (R)-2,3-Dihydroxy-3-methylpentanoate hydro-lyase (EC 4.2.1.9), encoded by ANA_RS03770.
- NADP + 2,3-Dihydroxy-isovalerate ⇌ NADPH + H+ + 2-Oxo-3-hydroxyisovalerate in the cytosol. (R)-2,3-Dihydroxy-3-methylbutanoate:NADP+ oxidoreductase (isomerizing) (EC 1.1.1.86), encoded by ANA_RS05155.

Genes: ANA_RS08690, ANA_RS05060, ANA_RS05155, ANA_RS13290, ANA_RS10355, ANA_RS10360, ANA_RS05020, ANA_RS07855, ANA_RS05015, ANA_RS03770

Subsystem: Valine, leucine and isoleucine biosynthesis